One subsystem of AGORA2 Brevibacillus agri BAB 2500, a genome-scale metabolic model of Brevibacillus agri BAB 2500, version 2.01: 192 reactions and 254 genes (part 1 of 2).

1. 1,2 diacylglycerol transport (extracellular to cytoplasm, n-C18:0)
   1,2-Diacyl-sn-glycerol (dioctadecanoyl, n-C18:0) [extracellular space] -> 1,2-Diacyl-sn-glycerol (dioctadecanoyl, n-C18:0) [cytosol]

2. meso-2,6-Diaminoheptanedioate transport via proton symport, reversible
   meso-2,6-Diaminoheptanedioate [extracellular space] + H+ [extracellular space] <-> meso-2,6-Diaminoheptanedioate [cytosol] + H+ [cytosol]

3. 2-Hydroxyphenylacetate transport in via proton symport reversible
   2-Hydroxyphenylacetate [extracellular space] + H+ [extracellular space] <-> 2-Hydroxyphenylacetate [cytosol] + H+ [cytosol]

4. 3-Methyl-2-oxopentanoate transport via proton symport reversible
   3-methyl-2-oxopentanoate [extracellular space] + H+ [extracellular space] <-> 3-methyl-2-oxopentanoate [cytosol] + H+ [cytosol]

5. 4-aminobenzoic acid transport via proton symport
   4-Aminobenzoate [extracellular space] + H+ [extracellular space] -> 4-Aminobenzoate [cytosol] + H+ [cytosol]

6. 4-Hydroxybenzoate transport via proton symport
   4-hydroxybenzoate [extracellular space] + H+ [extracellular space] <-> 4-hydroxybenzoate [cytosol] + H+ [cytosol]

7. 5-Fluorouracil transport via Faciliated Diffusion
   5-Fluorouracil [extracellular space] <-> 5-Fluorouracil [cytosol]

8. Acetaldehyde Reversible Transport
   Acetaldehyde [extracellular space] <-> Acetaldehyde [cytosol]

9. N-acetylglucosamine transport via proton symport irreversible
   N-acetyl-D-glucosamine [extracellular space] + H+ [extracellular space] -> N-acetyl-D-glucosamine [cytosol] + H+ [cytosol]

10. N-Acetyl-D-glucosamine transport via PEP:Pyr PTS, EC 2.7.1.69
   N-acetyl-D-glucosamine [extracellular space] + Phosphoenolpyruvate [cytosol] -> N-acetyl-D-glucosamine 6-phosphate(2-) [cytosol] + Pyruvate [cytosol]
   Genes: (g.25856.CDS.2820) and (g.25856.CDS.751 or g.25856.CDS.2605 or g.25856.CDS.400) and (g.25856.CDS.2820)

11. Adenosine Transport Cnt3
   Adenosine [extracellular space] + H+ [extracellular space] <-> Adenosine [cytosol] + H+ [cytosol]
   Genes: g.25856.CDS.472

12. Adenosylcobalamin transport via ABC system
   Adenosylcobalamin [extracellular space] + ATP [cytosol] + H2O [cytosol] -> Adenosylcobalamin [cytosol] + ADP [cytosol] + H+ [cytosol] + phosphate [cytosol]
   Genes: 1246477.3.1428_56.peg or 1246477.3.1429_55.peg or 1246477.3.3606_54.peg or 1246477.3.3608_55.peg or 1246477.3.5247_55.peg

13. 2-oxoglutarate reversible transport via symport
   2-Oxoglutarate [extracellular space] + H+ [extracellular space] <-> 2-Oxoglutarate [cytosol] + H+ [cytosol]

14. L-alanyl-L-aspartate transport via ABC system
   L-alanyl-L-aspartate [extracellular space] + ATP [cytosol] + H2O [cytosol] -> ADP [cytosol] + L-alanyl-L-aspartate [cytosol] + H+ [cytosol] + phosphate [cytosol]
   Genes: ((g.25856.CDS.2196 or g.25856.CDS.27 or g.25856.CDS.3045 or g.25856.CDS.3021 or g.25856.CDS.2642 or g.25856.CDS.3659 or g.25856.CDS.558 or g.25856.CDS.3677 or g.25856.CDS.2944 or g.25856.CDS.594 or g.25856.CDS.3594 or g.25856.CDS.1398 or g.25856.CDS.3619 or g.25856.CDS.2968 or g.25856.CDS.4949)) or ((g.25856.CDS.2528 or g.25856.CDS.1013 or g.25856.CDS.442 or g.25856.CDS.3846 or g.25856.CDS.4309 or g.25856.CDS.3244 or g.25856.CDS.258)) or ((g.25856.CDS.3167 or g.25856.CDS.3280 or g.25856.CDS.3303 or g.25856.CDS.2700 or g.25856.CDS.125 or g.25856.CDS.4417 or g.25856.CDS.402 or g.25856.CDS.3782 or g.25856.CDS.823 or g.25856.CDS.1518 or g.25856.CDS.3484 or g.25856.CDS.3694 or g.25856.CDS.2841 or g.25856.CDS.767)) or ((g.25856.CDS.181 or g.25856.CDS.3063 or g.25856.CDS.3620 or g.25856.CDS.2156 or g.25856.CDS.4261)) or ((g.25856.CDS.4940 or g.25856.CDS.2144 or g.25856.CDS.4922 or g.25856.CDS.4722 or g.25856.CDS.3691 or g.25856.CDS.4290 or g.25856.CDS.2829 or g.25856.CDS.3391 or g.25856.CDS.4672 or g.25856.CDS.3429 or g.25856.CDS.1547 or g.25856.CDS.4667 or g.25856.CDS.2202 or g.25856.CDS.4018 or g.25856.CDS.2587 or g.25856.CDS.1187 or g.25856.CDS.1972 or g.25856.CDS.4085 or g.25856.CDS.3653 or g.25856.CDS.830 or g.25856.CDS.2833 or g.25856.CDS.450 or g.25856.CDS.4813 or g.25856.CDS.4367 or g.25856.CDS.1572))

15. L-alanyl-L-glutamine transport via ABC system
   L-alanyl-L-glutamine [extracellular space] + ATP [cytosol] + H2O [cytosol] -> ADP [cytosol] + L-alanyl-L-glutamine [cytosol] + H+ [cytosol] + phosphate [cytosol]
   Genes: ((g.25856.CDS.3045 or g.25856.CDS.27 or g.25856.CDS.2196 or g.25856.CDS.3659 or g.25856.CDS.558 or g.25856.CDS.3677 or g.25856.CDS.2944 or g.25856.CDS.2642 or g.25856.CDS.3021 or g.25856.CDS.3594 or g.25856.CDS.594 or g.25856.CDS.4949 or g.25856.CDS.2968 or g.25856.CDS.3619 or g.25856.CDS.1398)) or ((g.25856.CDS.2528 or g.25856.CDS.1013 or g.25856.CDS.442 or g.25856.CDS.3846 or g.25856.CDS.4309 or g.25856.CDS.3244 or g.25856.CDS.258)) or ((g.25856.CDS.3694 or g.25856.CDS.3484 or g.25856.CDS.1518 or g.25856.CDS.3782 or g.25856.CDS.823 or g.25856.CDS.2841 or g.25856.CDS.767 or g.25856.CDS.3303 or g.25856.CDS.4417 or g.25856.CDS.2700 or g.25856.CDS.125 or g.25856.CDS.3280 or g.25856.CDS.3167 or g.25856.CDS.402)) or ((g.25856.CDS.2156 or g.25856.CDS.4261 or g.25856.CDS.3063 or g.25856.CDS.3620 or g.25856.CDS.181)) or ((g.25856.CDS.830 or g.25856.CDS.3653 or g.25856.CDS.4085 or g.25856.CDS.1972 or g.25856.CDS.1187 or g.25856.CDS.4018 or g.25856.CDS.2587 or g.25856.CDS.2202 or g.25856.CDS.1572 or g.25856.CDS.4367 or g.25856.CDS.4813 or g.25856.CDS.2833 or g.25856.CDS.450 or g.25856.CDS.4722 or g.25856.CDS.2144 or g.25856.CDS.4940 or g.25856.CDS.4922 or g.25856.CDS.4667 or g.25856.CDS.3429 or g.25856.CDS.4672 or g.25856.CDS.1547 or g.25856.CDS.3391 or g.25856.CDS.3691 or g.25856.CDS.2829 or g.25856.CDS.4290))

16. L-alanyl-L-glutamate transport via ABC system
   L-alanyl-L-glutamate [extracellular space] + ATP [cytosol] + H2O [cytosol] -> ADP [cytosol] + L-alanyl-L-glutamate [cytosol] + H+ [cytosol] + phosphate [cytosol]
   Genes: ((g.25856.CDS.3594 or g.25856.CDS.594 or g.25856.CDS.3619 or g.25856.CDS.1398 or g.25856.CDS.4949 or g.25856.CDS.2968 or g.25856.CDS.27 or g.25856.CDS.2196 or g.25856.CDS.3045 or g.25856.CDS.3021 or g.25856.CDS.558 or g.25856.CDS.3659 or g.25856.CDS.2944 or g.25856.CDS.3677 or g.25856.CDS.2642)) or ((g.25856.CDS.3846 or g.25856.CDS.442 or g.25856.CDS.2528 or g.25856.CDS.1013 or g.25856.CDS.258 or g.25856.CDS.3244 or g.25856.CDS.4309)) or ((g.25856.CDS.3280 or g.25856.CDS.3167 or g.25856.CDS.2700 or g.25856.CDS.3303 or g.25856.CDS.4417 or g.25856.CDS.125 or g.25856.CDS.402 or g.25856.CDS.3782 or g.25856.CDS.1518 or g.25856.CDS.823 or g.25856.CDS.3484 or g.25856.CDS.3694 or g.25856.CDS.767 or g.25856.CDS.2841)) or ((g.25856.CDS.3063 or g.25856.CDS.3620 or g.25856.CDS.181 or g.25856.CDS.4261 or g.25856.CDS.2156)) or ((g.25856.CDS.830 or g.25856.CDS.3653 or g.25856.CDS.4085 or g.25856.CDS.1972 or g.25856.CDS.2587 or g.25856.CDS.4018 or g.25856.CDS.1187 or g.25856.CDS.2202 or g.25856.CDS.1572 or g.25856.CDS.4367 or g.25856.CDS.4813 or g.25856.CDS.450 or g.25856.CDS.2833 or g.25856.CDS.4722 or g.25856.CDS.4922 or g.25856.CDS.2144 or g.25856.CDS.4940 or g.25856.CDS.4667 or g.25856.CDS.1547 or g.25856.CDS.4672 or g.25856.CDS.3429 or g.25856.CDS.3391 or g.25856.CDS.4290 or g.25856.CDS.2829 or g.25856.CDS.3691))

17. L-alanylglycine transport via ABC system
   L-alanylglycine [extracellular space] + ATP [cytosol] + H2O [cytosol] -> ADP [cytosol] + L-alanylglycine [cytosol] + H+ [cytosol] + phosphate [cytosol]
   Genes: ((g.25856.CDS.2196 or g.25856.CDS.27 or g.25856.CDS.3045 or g.25856.CDS.3021 or g.25856.CDS.3659 or g.25856.CDS.558 or g.25856.CDS.2944 or g.25856.CDS.3677 or g.25856.CDS.2642 or g.25856.CDS.3594 or g.25856.CDS.594 or g.25856.CDS.3619 or g.25856.CDS.1398 or g.25856.CDS.4949 or g.25856.CDS.2968)) or ((g.25856.CDS.2528 or g.25856.CDS.1013 or g.25856.CDS.442 or g.25856.CDS.3846 or g.25856.CDS.4309 or g.25856.CDS.258 or g.25856.CDS.3244)) or ((g.25856.CDS.402 or g.25856.CDS.3167 or g.25856.CDS.3280 or g.25856.CDS.3303 or g.25856.CDS.4417 or g.25856.CDS.2700 or g.25856.CDS.125 or g.25856.CDS.767 or g.25856.CDS.2841 or g.25856.CDS.3782 or g.25856.CDS.1518 or g.25856.CDS.823 or g.25856.CDS.3484 or g.25856.CDS.3694)) or ((g.25856.CDS.3063 or g.25856.CDS.3620 or g.25856.CDS.181 or g.25856.CDS.4261 or g.25856.CDS.2156)) or ((g.25856.CDS.3691 or g.25856.CDS.4290 or g.25856.CDS.2829 or g.25856.CDS.3391 or g.25856.CDS.3429 or g.25856.CDS.4672 or g.25856.CDS.1547 or g.25856.CDS.4667 or g.25856.CDS.4940 or g.25856.CDS.2144 or g.25856.CDS.4922 or g.25856.CDS.4722 or g.25856.CDS.2833 or g.25856.CDS.450 or g.25856.CDS.4813 or g.25856.CDS.4367 or g.25856.CDS.1572 or g.25856.CDS.4018 or g.25856.CDS.2202 or g.25856.CDS.2587 or g.25856.CDS.1187 or g.25856.CDS.4085 or g.25856.CDS.1972 or g.25856.CDS.3653 or g.25856.CDS.830))

18. L-alanyl-L-histidine transport via ABC system
   L-alanyl-L-histidine [extracellular space] + ATP [cytosol] + H2O [cytosol] -> ADP [cytosol] + L-alanyl-L-histidine [cytosol] + H+ [cytosol] + phosphate [cytosol]
   Genes: ((g.25856.CDS.3594 or g.25856.CDS.594 or g.25856.CDS.4949 or g.25856.CDS.2968 or g.25856.CDS.3619 or g.25856.CDS.1398 or g.25856.CDS.3045 or g.25856.CDS.27 or g.25856.CDS.2196 or g.25856.CDS.558 or g.25856.CDS.3659 or g.25856.CDS.3677 or g.25856.CDS.2944 or g.25856.CDS.2642 or g.25856.CDS.3021)) or ((g.25856.CDS.1013 or g.25856.CDS.2528 or g.25856.CDS.3846 or g.25856.CDS.442 or g.25856.CDS.4309 or g.25856.CDS.3244 or g.25856.CDS.258)) or ((g.25856.CDS.402 or g.25856.CDS.3303 or g.25856.CDS.125 or g.25856.CDS.2700 or g.25856.CDS.4417 or g.25856.CDS.3280 or g.25856.CDS.3167 or g.25856.CDS.2841 or g.25856.CDS.767 or g.25856.CDS.3694 or g.25856.CDS.3484 or g.25856.CDS.1518 or g.25856.CDS.3782 or g.25856.CDS.823)) or ((g.25856.CDS.181 or g.25856.CDS.3620 or g.25856.CDS.3063 or g.25856.CDS.2156 or g.25856.CDS.4261)) or ((g.25856.CDS.3653 or g.25856.CDS.830 or g.25856.CDS.2587 or g.25856.CDS.4018 or g.25856.CDS.2202 or g.25856.CDS.1187 or g.25856.CDS.4085 or g.25856.CDS.1972 or g.25856.CDS.4367 or g.25856.CDS.1572 or g.25856.CDS.2833 or g.25856.CDS.450 or g.25856.CDS.4813 or g.25856.CDS.4940 or g.25856.CDS.2144 or g.25856.CDS.4922 or g.25856.CDS.4722 or g.25856.CDS.4672 or g.25856.CDS.3429 or g.25856.CDS.1547 or g.25856.CDS.4667 or g.25856.CDS.3691 or g.25856.CDS.4290 or g.25856.CDS.2829 or g.25856.CDS.3391))

19. L-alanyl-L-leucine transport via ABC system
   L-alanyl-L-leucine [extracellular space] + ATP [cytosol] + H2O [cytosol] -> ADP [cytosol] + L-alanyl-L-leucine [cytosol] + H+ [cytosol] + phosphate [cytosol]
   Genes: ((g.25856.CDS.4949 or g.25856.CDS.2968 or g.25856.CDS.3619 or g.25856.CDS.1398 or g.25856.CDS.3594 or g.25856.CDS.594 or g.25856.CDS.558 or g.25856.CDS.3659 or g.25856.CDS.3677 or g.25856.CDS.2944 or g.25856.CDS.2642 or g.25856.CDS.3021 or g.25856.CDS.3045 or g.25856.CDS.27 or g.25856.CDS.2196)) or ((g.25856.CDS.442 or g.25856.CDS.3846 or g.25856.CDS.2528 or g.25856.CDS.1013 or g.25856.CDS.258 or g.25856.CDS.3244 or g.25856.CDS.4309)) or ((g.25856.CDS.402 or g.25856.CDS.3280 or g.25856.CDS.3167 or g.25856.CDS.2700 or g.25856.CDS.3303 or g.25856.CDS.125 or g.25856.CDS.4417 or g.25856.CDS.767 or g.25856.CDS.2841 or g.25856.CDS.3484 or g.25856.CDS.3694 or g.25856.CDS.1518 or g.25856.CDS.3782 or g.25856.CDS.823)) or ((g.25856.CDS.4261 or g.25856.CDS.2156 or g.25856.CDS.3063 or g.25856.CDS.3620 or g.25856.CDS.181)) or ((g.25856.CDS.1972 or g.25856.CDS.4085 or g.25856.CDS.4018 or g.25856.CDS.2202 or g.25856.CDS.2587 or g.25856.CDS.1187 or g.25856.CDS.830 or g.25856.CDS.3653 or g.25856.CDS.4813 or g.25856.CDS.450 or g.25856.CDS.2833 or g.25856.CDS.1572 or g.25856.CDS.4367 or g.25856.CDS.4722 or g.25856.CDS.4922 or g.25856.CDS.2144 or g.25856.CDS.4940 or g.25856.CDS.3391 or g.25856.CDS.4290 or g.25856.CDS.2829 or g.25856.CDS.3691 or g.25856.CDS.4667 or g.25856.CDS.1547 or g.25856.CDS.4672 or g.25856.CDS.3429))

20. Transport of Alanine via Pat4
   L-alanine [extracellular space] <-> L-alanine [cytosol]
   Genes: 1246477.3.1712.peg

21. L-alanyl-L-threonine transport via ABC system
   L-alanyl-L-threonine [extracellular space] + ATP [cytosol] + H2O [cytosol] -> ADP [cytosol] + L-alanyl-L-threonine [cytosol] + H+ [cytosol] + phosphate [cytosol]
   Genes: ((g.25856.CDS.3594 or g.25856.CDS.594 or g.25856.CDS.3619 or g.25856.CDS.1398 or g.25856.CDS.4949 or g.25856.CDS.2968 or g.25856.CDS.2196 or g.25856.CDS.27 or g.25856.CDS.3045 or g.25856.CDS.3021 or g.25856.CDS.3659 or g.25856.CDS.558 or g.25856.CDS.3677 or g.25856.CDS.2944 or g.25856.CDS.2642)) or ((g.25856.CDS.4309 or g.25856.CDS.3244 or g.25856.CDS.258 or g.25856.CDS.1013 or g.25856.CDS.2528 or g.25856.CDS.3846 or g.25856.CDS.442)) or ((g.25856.CDS.3694 or g.25856.CDS.3484 or g.25856.CDS.1518 or g.25856.CDS.3782 or g.25856.CDS.823 or g.25856.CDS.2841 or g.25856.CDS.767 or g.25856.CDS.2700 or g.25856.CDS.3303 or g.25856.CDS.125 or g.25856.CDS.4417 or g.25856.CDS.3167 or g.25856.CDS.3280 or g.25856.CDS.402)) or ((g.25856.CDS.181 or g.25856.CDS.3620 or g.25856.CDS.3063 or g.25856.CDS.2156 or g.25856.CDS.4261)) or ((g.25856.CDS.4722 or g.25856.CDS.4922 or g.25856.CDS.2144 or g.25856.CDS.4940 or g.25856.CDS.4667 or g.25856.CDS.1547 or g.25856.CDS.4672 or g.25856.CDS.3429 or g.25856.CDS.3391 or g.25856.CDS.2829 or g.25856.CDS.4290 or g.25856.CDS.3691 or g.25856.CDS.830 or g.25856.CDS.3653 or g.25856.CDS.4085 or g.25856.CDS.1972 or g.25856.CDS.2587 or g.25856.CDS.4018 or g.25856.CDS.2202 or g.25856.CDS.1187 or g.25856.CDS.1572 or g.25856.CDS.4367 or g.25856.CDS.4813 or g.25856.CDS.450 or g.25856.CDS.2833))

22. L-alanine transport in via proton symport
   L-alanine [extracellular space] + H+ [extracellular space] -> L-alanine [cytosol] + H+ [cytosol]

23. arbutin transport via PEP:Pyr PTS
   Arbutin [extracellular space] + Phosphoenolpyruvate [cytosol] -> Arbutin 6-phosphate [cytosol] + Pyruvate [cytosol]
   Genes: g.25856.CDS.400 or g.25856.CDS.2605 or g.25856.CDS.751

24. L-arabinose transport via ABC system, EC 3.6.3.17
   L-arabinose [extracellular space] + ATP [cytosol] + H2O [cytosol] -> ADP [cytosol] + L-arabinose [cytosol] + H+ [cytosol] + phosphate [cytosol]
   Genes: g.25856.CDS.310

25. L arginine transport in via proton symport
   L-arginine [extracellular space] + H+ [extracellular space] -> L-arginine [cytosol] + H+ [cytosol]
   Genes: g.25856.CDS.901 or g.25856.CDS.85

26. Y+Lat2 Utilized Transport
   L-arginine [extracellular space] + Ornithine [cytosol] <-> L-arginine [cytosol] + Ornithine [extracellular space]
   Genes: 1246477.3.1132.peg or 1246477.3.3110.peg

27. arsenobetaine transport in via ABC system
   Arsenobetaine [extracellular space] + ATP [cytosol] + H2O [cytosol] -> ADP [cytosol] + Arsenobetaine [cytosol] + H+ [cytosol] + phosphate [cytosol]
   Genes: (g.25856.CDS.3789) and (g.25856.CDS.3312) and (g.25856.CDS.3240)

28. arsenite transport via diffusion
   arsenite [extracellular space] <-> arsenite [cytosol]
   Genes: g.25856.CDS.4779

29. Arsenate transport via permease
   arsenate [extracellular space] <-> arsenate [cytosol]
   Genes: g.25856.CDS.4779

30. Aspartate transport via proton symport (2 H)
   L-aspartate [extracellular space] + 2 H+ [extracellular space] <-> L-aspartate [cytosol] + 2 H+ [cytosol]
   Genes: g.25856.CDS.2393

31. Transport of (R)-3-hydroxybutanoate [extraorganism-cytosol](passive)
   (R)-3-hydroxybutyrate [extracellular space] <-> (R)-3-hydroxybutyrate [cytosol]
   Genes: g.25856.CDS.3207 or g.25856.CDS.3157

32. Biotin transport via ABC system
   ATP [cytosol] + Biotin [extracellular space] + H2O [cytosol] -> ADP [cytosol] + Biotin [cytosol] + H+ [cytosol] + phosphate [cytosol]
   Genes: 1246477.3.616_16.peg

33. Butyrate transport via proton symport
   Butyrate [extracellular space] + H+ [extracellular space] -> Butyrate [cytosol] + H+ [cytosol]

34. Calcium transport via proton antiport, irreversible
   calcium(2+) [extracellular space] + H+ [cytosol] -> calcium(2+) [cytosol] + H+ [extracellular space]
   Genes: g.25856.CDS.214

35. Cob(1)alamin transport via ABC system, EC 3.6.3.33
   ATP [cytosol] + Cob(I)alamin [extracellular space] + H2O [cytosol] -> ADP [cytosol] + Cob(I)alamin [cytosol] + H+ [cytosol] + phosphate [cytosol]
   Genes: (g.25856.CDS.3501) and (g.25856.CDS.1220) and (g.25856.CDS.1094 or g.25856.CDS.3812 or g.25856.CDS.5204)

36. Cob(II)alamin transport via ABC system
   ATP [cytosol] + Cob(II)alamin [extracellular space] + H2O [cytosol] -> ADP [cytosol] + Cob(II)alamin [cytosol] + H+ [cytosol] + phosphate [cytosol]
   Genes: (g.25856.CDS.3501) and (g.25856.CDS.1220) and (g.25856.CDS.5204 or g.25856.CDS.1094 or g.25856.CDS.3812)

37. cadmium transport out via ABC system, EC 3.6.3.3, 3.6.3.46
   ATP [cytosol] + Cadmium [cytosol] + H2O [cytosol] -> ADP [cytosol] + Cadmium [extracellular space] + H+ [cytosol] + phosphate [cytosol]
   Genes: g.25856.CDS.3534 or g.25856.CDS.3114

38. cadmium transport out via antiport, reversible
   Cadmium [cytosol] + H+ [extracellular space] + potassium [extracellular space] <-> Cadmium [extracellular space] + H+ [cytosol] + potassium [cytosol]
   Genes: g.25856.CDS.527

39. potassium transport via uniport reversible (facilitated diffusion)
   potassium [extracellular space] <-> potassium [cytosol]

40. potassium proton antiporter irreversible
   H+ [extracellular space] + potassium [cytosol] -> H+ [cytosol] + potassium [extracellular space]
   Genes: ((g.25856.CDS.3299)) or ((g.25856.CDS.1377))

41. H+/K+ Gastric/Non-Gastric P-ATPase And ABC ATPase, EC 3.6.3.10, 3.6.3.12
   ATP [cytosol] + H2O [cytosol] + potassium [extracellular space] -> ADP [cytosol] + H+ [extracellular space] + potassium [cytosol] + phosphate [cytosol]
   Genes: ((g.25856.CDS.3617)) or ((g.25856.CDS.3384)) or ((g.25856.CDS.3713))

42. Zinc transport out via antiport
   H+ [extracellular space] + potassium [extracellular space] + Zinc [cytosol] <-> H+ [cytosol] + potassium [cytosol] + Zinc [extracellular space]
   Genes: g.25856.CDS.527

43. zinc transport via ABC system, EC 3.6.3.5
   ATP [cytosol] + H2O [cytosol] + Zinc [extracellular space] -> ADP [cytosol] + H+ [cytosol] + phosphate [cytosol] + Zinc [cytosol]
   Genes: (g.25856.CDS.1813) and (g.25856.CDS.1612) and (g.25856.CDS.1937)

44. cellobiose transport via PEPPyr PTS
   cellobiose [extracellular space] + Phosphoenolpyruvate [cytosol] -> 6-Phospho-beta-D-glucosyl-(1,4)-D-glucose [cytosol] + Pyruvate [cytosol]
   Genes: ((g.25856.CDS.4758)) or ((g.25856.CDS.4643))

45. L-cysteinylglycine transport via ABC system
   ATP [cytosol] + L-cysteinylglycine [extracellular space] + H2O [cytosol] -> ADP [cytosol] + L-cysteinylglycine [cytosol] + H+ [cytosol] + phosphate [cytosol]
   Genes: ((g.25856.CDS.3045 or g.25856.CDS.27 or g.25856.CDS.2196 or g.25856.CDS.2642 or g.25856.CDS.3659 or g.25856.CDS.558 or g.25856.CDS.3677 or g.25856.CDS.2944 or g.25856.CDS.3021 or g.25856.CDS.594 or g.25856.CDS.3594 or g.25856.CDS.2968 or g.25856.CDS.4949 or g.25856.CDS.1398 or g.25856.CDS.3619)) or ((g.25856.CDS.442 or g.25856.CDS.3846 or g.25856.CDS.1013 or g.25856.CDS.2528 or g.25856.CDS.3244 or g.25856.CDS.258 or g.25856.CDS.4309)) or ((g.25856.CDS.2841 or g.25856.CDS.767 or g.25856.CDS.823 or g.25856.CDS.3782 or g.25856.CDS.1518 or g.25856.CDS.3484 or g.25856.CDS.3694 or g.25856.CDS.402 or g.25856.CDS.3167 or g.25856.CDS.3280 or g.25856.CDS.3303 or g.25856.CDS.2700 or g.25856.CDS.125 or g.25856.CDS.4417)) or ((g.25856.CDS.4261 or g.25856.CDS.2156 or g.25856.CDS.3620 or g.25856.CDS.3063 or g.25856.CDS.181)) or ((g.25856.CDS.830 or g.25856.CDS.3653 or g.25856.CDS.1972 or g.25856.CDS.4085 or g.25856.CDS.4018 or g.25856.CDS.1187 or g.25856.CDS.2202 or g.25856.CDS.2587 or g.25856.CDS.1572 or g.25856.CDS.4367 or g.25856.CDS.4813 or g.25856.CDS.2833 or g.25856.CDS.450 or g.25856.CDS.4722 or g.25856.CDS.4940 or g.25856.CDS.2144 or g.25856.CDS.4922 or g.25856.CDS.4667 or g.25856.CDS.3429 or g.25856.CDS.4672 or g.25856.CDS.1547 or g.25856.CDS.3391 or g.25856.CDS.3691 or g.25856.CDS.4290 or g.25856.CDS.2829))

46. choline transport via ABC system
   ATP [cytosol] + Choline [extracellular space] + H2O [cytosol] -> ADP [cytosol] + Choline [cytosol] + H+ [cytosol] + phosphate [cytosol]
   Genes: g.25856.CDS.803

47. Choline ABC transport
   ATP [cytosol] + Choline sulfate [extracellular space] + H2O [cytosol] -> ADP [cytosol] + Choline sulfate [cytosol] + H+ [cytosol] + phosphate [cytosol]
   Genes: g.25856.CDS.803

48. CO2 Transporter via Diffusion
   CO2 [extracellular space] <-> CO2 [cytosol]

49. cobalt transport in/out via permease (no H+)
   Co2+ [cytosol] <-> Co2+ [extracellular space]
   Genes: g.25856.CDS.1900 or g.25856.CDS.3502

50. L-carnitine transport via ABC system
   ATP [cytosol] + L-Carnitine [extracellular space] + H2O [cytosol] -> ADP [cytosol] + L-Carnitine [cytosol] + H+ [cytosol] + phosphate [cytosol]
   Genes: g.25856.CDS.803

51. Crotono-betaine ABC transport
   ATP [cytosol] + crotonobetaine [extracellular space] + H2O [cytosol] -> ADP [cytosol] + crotonobetaine [cytosol] + H+ [cytosol] + phosphate [cytosol]
   Genes: (g.25856.CDS.3789) and (g.25856.CDS.3240) and (g.25856.CDS.3312)

52. Cytidine Transport in via Proton Symport, Reversible
   Cytidine [extracellular space] + H+ [extracellular space] <-> Cytidine [cytosol] + H+ [cytosol]
   Genes: g.25856.CDS.472

53. deoxyadenosine transport in via proton symport reversible
   2-deoxyadenosine [extracellular space] + H+ [extracellular space] <-> 2-deoxyadenosine [cytosol] + H+ [cytosol]
   Genes: g.25856.CDS.472

54. D-Alanine Transport via Proton Symport
   D-alanine [extracellular space] + H+ [extracellular space] <-> D-alanine [cytosol] + H+ [cytosol]
   Genes: ((g.25856.CDS.1436)) or ((g.25856.CDS.1436))

55. deoxycytidine transport in via proton symport reversible
   Deoxycytidine [extracellular space] + H+ [extracellular space] <-> Deoxycytidine [cytosol] + H+ [cytosol]
   Genes: g.25856.CDS.472

56. Gemcitabine (2,2-difluorodeoxycytidine) Purine nucleoside ABC transporter
   ATP [cytosol] + Gemcitabine [extracellular space] + H2O [cytosol] -> ADP [cytosol] + Gemcitabine [cytosol] + H+ [cytosol] + phosphate [cytosol]

57. 2,2-Difluorodeoxyuridine export
   2,2-Difluorodeoxyuridine [cytosol] -> 2,2-Difluorodeoxyuridine [extracellular space]

58. deoxyguanosine transport in via proton symport
   Deoxyguanosine [extracellular space] + H+ [extracellular space] -> Deoxyguanosine [cytosol] + H+ [cytosol]
   Genes: g.25856.CDS.472

59. 5,6-Dihydro 5-Fluoro Uracil Transport via Faciliated Diffusion
   5,6-Dihydro-5-fluorouracil [extracellular space] <-> 5,6-Dihydro-5-fluorouracil [cytosol]

60. deoxyinosine transport in via proton symport
   Deoxyinosine [extracellular space] + H+ [extracellular space] -> Deoxyinosine [cytosol] + H+ [cytosol]
   Genes: g.25856.CDS.472

61. Deoxyribose transport via ABC system
   ATP [cytosol] + 2-deoxy-D-ribose [extracellular space] + H2O [cytosol] -> ADP [cytosol] + 2-deoxy-D-ribose [cytosol] + H+ [cytosol] + phosphate [cytosol]
   Genes: (g.25856.CDS.4236) and (g.25856.CDS.4632)

62. d_Serine transport via proton symport
   H+ [extracellular space] + D-serine [extracellular space] <-> H+ [cytosol] + D-serine [cytosol]
   Genes: g.25856.CDS.1436

63. deoxyuridine transport in via proton symport
   Deoxyuridine [extracellular space] + H+ [extracellular space] -> Deoxyuridine [cytosol] + H+ [cytosol]
   Genes: g.25856.CDS.472

64. D-Lactate Transport via Proton Symport
   H+ [extracellular space] + D-lactate [extracellular space] <-> H+ [cytosol] + D-lactate [cytosol]

65. Ethanolamine transport in via proton symport
   Ethanolamine [extracellular space] + H+ [extracellular space] -> Ethanolamine [cytosol] + H+ [cytosol]
   Genes: g.25856.CDS.1849 or g.25856.CDS.1359

66. ethanol reversible transport via proton symport
   Ethanol [extracellular space] + H+ [extracellular space] <-> Ethanol [cytosol] + H+ [cytosol]

67. iron (III) transport via ABC system, EC 3.6.3.30
   ATP [cytosol] + Fe3+ [extracellular space] + H2O [cytosol] -> ADP [cytosol] + Fe3+ [cytosol] + H+ [cytosol] + phosphate [cytosol]

68. iron III transport
   Fe3+ [extracellular space] -> Fe3+ [cytosol]
   Genes: (g.25856.CDS.12) and (g.25856.CDS.633)

69. iron (III) dicitrate transport via ABC system
   ATP [cytosol] + 2 Citrate [extracellular space] + Fe3+ [extracellular space] + H2O [cytosol] -> ADP [cytosol] + 2 Citrate [cytosol] + Fe3+ [cytosol] + H+ [cytosol] + phosphate [cytosol]
   Genes: g.25856.CDS.201 or g.25856.CDS.5315 or g.25856.CDS.1465 or g.25856.CDS.2712 or g.25856.CDS.1305

70. Folate Transport by ABCa11
   ATP [cytosol] + Folate [cytosol] + H2O [cytosol] -> ADP [cytosol] + Folate [extracellular space] + H+ [cytosol] + phosphate [cytosol]
   Genes: 1246477.3.1262_26.peg or 1246477.3.1263_27.peg or 1246477.3.1264_27.peg or 1246477.3.3804_26.peg or 1246477.3.3805_27.peg or 1246477.3.3806_27.peg or 1246477.3.3807_27.peg

71. D-fructose transport via PEP:Pyr PTS
   D-Fructose [extracellular space] + Phosphoenolpyruvate [cytosol] -> D-Fructose 1-phosphate [cytosol] + Pyruvate [cytosol]
   Genes: (g.25856.CDS.4765) and (g.25856.CDS.4765) and (g.25856.CDS.4765) and (g.25856.CDS.400 or g.25856.CDS.751 or g.25856.CDS.2605)

72. Galactitol transport via PEP:Pyr PTS
   galactitol [extracellular space] + Phosphoenolpyruvate [cytosol] -> Galactitol 1-phosphate [cytosol] + Pyruvate [cytosol]
   Genes: (g.25856.CDS.751 or g.25856.CDS.2605 or g.25856.CDS.400) and (g.25856.CDS.438)

73. D-glucosamine transport via PEP:Pyr PTS
   D-Glucosamine [extracellular space] + Phosphoenolpyruvate [cytosol] -> D-Glucosamine 6-phosphate [cytosol] + Pyruvate [cytosol]
   Genes: g.25856.CDS.400 or g.25856.CDS.2605 or g.25856.CDS.751

74. gbbtn[c] ABC transport
   ATP [cytosol] + gamma-butyrobetaine [extracellular space] + H2O [cytosol] -> ADP [cytosol] + gamma-butyrobetaine [cytosol] + H+ [cytosol] + phosphate [cytosol]
   Genes: (g.25856.CDS.3312) and (g.25856.CDS.3240) and (g.25856.CDS.3789)

75. Glycoaldehydye reversible transport
   glycolaldehyde [extracellular space] <-> glycolaldehyde [cytosol]

76. D-gluconate transport via proton symport, reversible
   D-gluconate [extracellular space] + H+ [extracellular space] <-> D-gluconate [cytosol] + H+ [cytosol]

77. D-glucose transport via ABC system, EC 3.6.3.17
   ATP [cytosol] + D-glucose [extracellular space] + H2O [cytosol] -> ADP [cytosol] + D-glucose [cytosol] + H+ [cytosol] + phosphate [cytosol]
   Genes: g.25856.CDS.310

78. D-glucose transport via PEP:Pyr PTS
   D-glucose [extracellular space] + Phosphoenolpyruvate [cytosol] -> D-Glucose 6-phosphate [cytosol] + Pyruvate [cytosol]
   Genes: ((g.25856.CDS.2313)) or ((g.25856.CDS.2313) and (g.25856.CDS.2605 or g.25856.CDS.751 or g.25856.CDS.400))

79. Transport of L-Glutamine  via Sodium Symport, Reversible
   L-glutamine [extracellular space] + Sodium [extracellular space] -> L-glutamine [cytosol] + Sodium [cytosol]
   Genes: g.25856.CDS.2105

80. L-glutamate transport via ABC system, EC 3.6.3.21
   ATP [cytosol] + L-glutamate [extracellular space] + H2O [cytosol] -> ADP [cytosol] + L-glutamate [cytosol] + H+ [cytosol] + phosphate [cytosol]
   Genes: g.25856.CDS.2371

81. L-glutamate transport via proton symport, reversible
   L-glutamate [extracellular space] + H+ [extracellular space] <-> L-glutamate [cytosol] + H+ [cytosol]
   Genes: g.25856.CDS.4526 or g.25856.CDS.4631

82. Glycyl-L-asparagine transport via ABC system
   ATP [cytosol] + Glycyl-L-asparagine [extracellular space] + H2O [cytosol] -> ADP [cytosol] + Glycyl-L-asparagine [cytosol] + H+ [cytosol] + phosphate [cytosol]
   Genes: ((g.25856.CDS.2196 or g.25856.CDS.27 or g.25856.CDS.3045 or g.25856.CDS.3021 or g.25856.CDS.2642 or g.25856.CDS.2944 or g.25856.CDS.3659 or g.25856.CDS.558 or g.25856.CDS.3677 or g.25856.CDS.594 or g.25856.CDS.3594 or g.25856.CDS.1398 or g.25856.CDS.3619 or g.25856.CDS.2968 or g.25856.CDS.4949)) or ((g.25856.CDS.4309 or g.25856.CDS.258 or g.25856.CDS.3244 or g.25856.CDS.1013 or g.25856.CDS.2528 or g.25856.CDS.3846 or g.25856.CDS.442)) or ((g.25856.CDS.3167 or g.25856.CDS.3280 or g.25856.CDS.3303 or g.25856.CDS.125 or g.25856.CDS.2700 or g.25856.CDS.4417 or g.25856.CDS.402 or g.25856.CDS.3782 or g.25856.CDS.823 or g.25856.CDS.1518 or g.25856.CDS.3484 or g.25856.CDS.3694 or g.25856.CDS.767 or g.25856.CDS.2841)) or ((g.25856.CDS.181 or g.25856.CDS.3620 or g.25856.CDS.3063 or g.25856.CDS.2156 or g.25856.CDS.4261)) or ((g.25856.CDS.4722 or g.25856.CDS.4922 or g.25856.CDS.4940 or g.25856.CDS.2144 or g.25856.CDS.4667 or g.25856.CDS.1547 or g.25856.CDS.3429 or g.25856.CDS.4672 or g.25856.CDS.3391 or g.25856.CDS.4290 or g.25856.CDS.2829 or g.25856.CDS.3691 or g.25856.CDS.830 or g.25856.CDS.3653 or g.25856.CDS.1972 or g.25856.CDS.4085 or g.25856.CDS.4018 or g.25856.CDS.2202 or g.25856.CDS.1187 or g.25856.CDS.2587 or g.25856.CDS.1572 or g.25856.CDS.4367 or g.25856.CDS.4813 or g.25856.CDS.450 or g.25856.CDS.2833))

83. Glycyl-L-aspartate transport via ABC system
   ATP [cytosol] + Glycyl-L-aspartate [extracellular space] + H2O [cytosol] -> ADP [cytosol] + Glycyl-L-aspartate [cytosol] + H+ [cytosol] + phosphate [cytosol]
   Genes: ((g.25856.CDS.2968 or g.25856.CDS.4949 or g.25856.CDS.1398 or g.25856.CDS.3619 or g.25856.CDS.594 or g.25856.CDS.3594 or g.25856.CDS.2642 or g.25856.CDS.2944 or g.25856.CDS.3659 or g.25856.CDS.558 or g.25856.CDS.3677 or g.25856.CDS.3021 or g.25856.CDS.3045 or g.25856.CDS.2196 or g.25856.CDS.27)) or ((g.25856.CDS.442 or g.25856.CDS.3846 or g.25856.CDS.2528 or g.25856.CDS.1013 or g.25856.CDS.3244 or g.25856.CDS.258 or g.25856.CDS.4309)) or ((g.25856.CDS.767 or g.25856.CDS.2841 or g.25856.CDS.3484 or g.25856.CDS.3694 or g.25856.CDS.3782 or g.25856.CDS.1518 or g.25856.CDS.823 or g.25856.CDS.402 or g.25856.CDS.3280 or g.25856.CDS.3167 or g.25856.CDS.2700 or g.25856.CDS.3303 or g.25856.CDS.4417 or g.25856.CDS.125)) or ((g.25856.CDS.3620 or g.25856.CDS.3063 or g.25856.CDS.181 or g.25856.CDS.4261 or g.25856.CDS.2156)) or ((g.25856.CDS.2833 or g.25856.CDS.450 or g.25856.CDS.4813 or g.25856.CDS.4367 or g.25856.CDS.1572 or g.25856.CDS.4018 or g.25856.CDS.2202 or g.25856.CDS.2587 or g.25856.CDS.1187 or g.25856.CDS.4085 or g.25856.CDS.1972 or g.25856.CDS.3653 or g.25856.CDS.830 or g.25856.CDS.3691 or g.25856.CDS.2829 or g.25856.CDS.4290 or g.25856.CDS.3391 or g.25856.CDS.3429 or g.25856.CDS.4672 or g.25856.CDS.1547 or g.25856.CDS.4667 or g.25856.CDS.2144 or g.25856.CDS.4940 or g.25856.CDS.4922 or g.25856.CDS.4722))

84. Glycine betaine transport via ABC system
   ATP [cytosol] + glycine betaine [extracellular space] + H2O [cytosol] -> ADP [cytosol] + glycine betaine [cytosol] + H+ [cytosol] + phosphate [cytosol]
   Genes: ((g.25856.CDS.3789) and (g.25856.CDS.3312) and (g.25856.CDS.3240)) or ((g.25856.CDS.969)) or ((g.25856.CDS.15)) or ((g.25856.CDS.3789))

85. sn-Glycerol 3-phosphate transport via ABC system, EC 3.6.3.20
   ATP [cytosol] + Glycerol 3-phosphate [extracellular space] + H2O [cytosol] -> ADP [cytosol] + Glycerol 3-phosphate [cytosol] + H+ [cytosol] + phosphate [cytosol]
   Genes: ((g.25856.CDS.706)) or ((g.25856.CDS.571 or g.25856.CDS.421))

86. glycerol-3-phosphate transport in via proton symport
   Glycerol 3-phosphate [extracellular space] + H+ [extracellular space] <-> Glycerol 3-phosphate [cytosol] + H+ [cytosol]
   Genes: g.25856.CDS.486

87. Gly-Cys ABC transporter
   ATP [cytosol] + Gly-Cys [extracellular space] + H2O [cytosol] -> ADP [cytosol] + Gly-Cys [cytosol] + H+ [cytosol] + phosphate [cytosol]
   Genes: ((g.25856.CDS.2196 or g.25856.CDS.27 or g.25856.CDS.3045 or g.25856.CDS.3021 or g.25856.CDS.3659 or g.25856.CDS.2944 or g.25856.CDS.558 or g.25856.CDS.3677 or g.25856.CDS.2642 or g.25856.CDS.3594 or g.25856.CDS.594 or g.25856.CDS.3619 or g.25856.CDS.1398 or g.25856.CDS.4949 or g.25856.CDS.2968)) or ((g.25856.CDS.1013 or g.25856.CDS.2528 or g.25856.CDS.3846 or g.25856.CDS.442 or g.25856.CDS.4309 or g.25856.CDS.3244 or g.25856.CDS.258)) or ((g.25856.CDS.767 or g.25856.CDS.2841 or g.25856.CDS.3484 or g.25856.CDS.3694 or g.25856.CDS.3782 or g.25856.CDS.1518 or g.25856.CDS.823 or g.25856.CDS.402 or g.25856.CDS.3167 or g.25856.CDS.3280 or g.25856.CDS.2700 or g.25856.CDS.3303 or g.25856.CDS.125 or g.25856.CDS.4417)) or ((g.25856.CDS.2156 or g.25856.CDS.4261 or g.25856.CDS.3063 or g.25856.CDS.3620 or g.25856.CDS.181)) or ((g.25856.CDS.4018 or g.25856.CDS.2202 or g.25856.CDS.2587 or g.25856.CDS.1187 or g.25856.CDS.4085 or g.25856.CDS.1972 or g.25856.CDS.3653 or g.25856.CDS.830 or g.25856.CDS.2833 or g.25856.CDS.450 or g.25856.CDS.4813 or g.25856.CDS.4367 or g.25856.CDS.1572 or g.25856.CDS.2144 or g.25856.CDS.4940 or g.25856.CDS.4922 or g.25856.CDS.4722 or g.25856.CDS.3691 or g.25856.CDS.2829 or g.25856.CDS.4290 or g.25856.CDS.3391 or g.25856.CDS.4672 or g.25856.CDS.3429 or g.25856.CDS.1547 or g.25856.CDS.4667))

88. Glycerol Transport via Channel
   Glycerol [cytosol] <-> Glycerol [extracellular space]
   Genes: g.25856.CDS.2561

89. Glycyl-L-glutamine transport via ABC system
   ATP [cytosol] + Glycyl-L-glutamine [extracellular space] + H2O [cytosol] -> ADP [cytosol] + Glycyl-L-glutamine [cytosol] + H+ [cytosol] + phosphate [cytosol]
   Genes: ((g.25856.CDS.3594 or g.25856.CDS.594 or g.25856.CDS.3619 or g.25856.CDS.1398 or g.25856.CDS.4949 or g.25856.CDS.2968 or g.25856.CDS.2196 or g.25856.CDS.27 or g.25856.CDS.3045 or g.25856.CDS.3021 or g.25856.CDS.2944 or g.25856.CDS.3659 or g.25856.CDS.558 or g.25856.CDS.3677 or g.25856.CDS.2642)) or ((g.25856.CDS.258 or g.25856.CDS.3244 or g.25856.CDS.4309 or g.25856.CDS.3846 or g.25856.CDS.442 or g.25856.CDS.2528 or g.25856.CDS.1013)) or ((g.25856.CDS.2700 or g.25856.CDS.3303 or g.25856.CDS.4417 or g.25856.CDS.125 or g.25856.CDS.3280 or g.25856.CDS.3167 or g.25856.CDS.402 or g.25856.CDS.823 or g.25856.CDS.3782 or g.25856.CDS.1518 or g.25856.CDS.3694 or g.25856.CDS.3484 or g.25856.CDS.2841 or g.25856.CDS.767)) or ((g.25856.CDS.4261 or g.25856.CDS.2156 or g.25856.CDS.3620 or g.25856.CDS.3063 or g.25856.CDS.181)) or ((g.25856.CDS.830 or g.25856.CDS.3653 or g.25856.CDS.1972 or g.25856.CDS.4085 or g.25856.CDS.2202 or g.25856.CDS.4018 or g.25856.CDS.1187 or g.25856.CDS.2587 or g.25856.CDS.1572 or g.25856.CDS.4367 or g.25856.CDS.4813 or g.25856.CDS.450 or g.25856.CDS.2833 or g.25856.CDS.4722 or g.25856.CDS.4922 or g.25856.CDS.2144 or g.25856.CDS.4940 or g.25856.CDS.4667 or g.25856.CDS.1547 or g.25856.CDS.3429 or g.25856.CDS.4672 or g.25856.CDS.3391 or g.25856.CDS.4290 or g.25856.CDS.2829 or g.25856.CDS.3691))

Subsystem: Transport, extracellular